One subsystem of AGORA2 Enterococcus faecium ERR2221310, a genome-scale metabolic model of Enterococcus faecium ERR2221310, version 2.01: 4 reactions and 5 genes.

1. Alanine Racemase, EC 5.1.1.1
   L-alanine ⇌ D-alanine  (cytosol)
   Genes: ERR2221310.contigs.RAST.CDS.469

2. D-alanine--D-alanine ligase (EC 6.3.2.4)
   2 D-alanine + ATP → ADP + D-Alanyl-D-alanine + proton + hydrogenphosphate  (cytosol)

3. L-Asparagine Amidohydrolase / Cyanoamino Acid Metabolism / Nitrogen Metabolism Ec:3.5.1.1 Ec:3.5.1.38
   L-asparagine + Water → L-aspartate + Ammonium  (cytosol)
   Genes: ERR2221310.contigs.RAST.CDS.1308

4. Aspartate Transaminase, EC 2.6.1.1
   2-Oxoglutarate + L-aspartate ⇌ L-glutamate + Oxaloacetate  (cytosol)
   Genes: ERR2221310.contigs.RAST.CDS.1537 or ERR2221310.contigs.RAST.CDS.1401 or ERR2221310.contigs.RAST.CDS.1711

Genes: ERR2221310.contigs.RAST.CDS.469, ERR2221310.contigs.RAST.CDS.1537, ERR2221310.contigs.RAST.CDS.1401, ERR2221310.contigs.RAST.CDS.1711, ERR2221310.contigs.RAST.CDS.1308

Subsystem: Alanine and aspartate metabolism